Organism: Carica papaya
Source: MapMan bin assignment (PLAZA 5.0)

Transcription factor (2):
Cpa.g.sc10.254 Cpa.g.sc259.2

Regulatory protein (1):
Cpa.g.sc123.52

MapMan bin: Cell wall organisation > cutin and suberin > biosynthesis regulation
Identifier: 21.9.3
Parent bin: Cell wall organisation > cutin and suberin
Child terms with annotated genes: Cell wall organisation > cutin and suberin > biosynthesis regulation > transcription factor (SHN) (2); Cell wall organisation > cutin and suberin > biosynthesis regulation > regulatory protein (CFL) (1)
